TRNA-queuosine biosynthesis in Corynebacterium renale

Class: tRNA modification. Proteins placed by automatic annotation (unreviewed entries).

Member: tRNA-guanosine(34) preQ1 transglycosylase (EC 2.4.2.29). Genes: tgt (ATK06_0582, A0A2A9DL90)
  7-aminomethyl-7-carbaguanine + guanosine(34) in tRNA = 7-aminomethyl-7-carbaguanosine(34) in tRNA + guanine [RHEA:24104]
